# Protein modification > cysteine disulfide formation > chloroplast > protein disulfide isomerase (LQY1)

Organism: Chara braunii
Source: MapMan bin assignment (PLAZA 5.0)

Genes assigned to this bin (1):
- CBR_g44435

Identifier: 18.12.2.2
Parent bin: Protein modification > cysteine disulfide formation > chloroplast
